Peptide metabolism in Planococcus massiliensis DSM 28915
Subsystem of AGORA2 Planococcus massiliensis DSM 28915, a genome-scale metabolic model of Planococcus massiliensis DSM 28915, version 2.01. It holds 18 reactions and 3 genes.
Reactions are grouped by the subsystem they have in other AGORA2 strains.

reaction | equation | compartment | EC | gene rule | PMID
Hydrolysis of L-alanyl-L-aspartate | L-alanyl-L-aspartate + H2O <-> L-alanine + L-aspartate | cytoplasm | 3.4.11.23 | BN1080_RS12430 or BN1080_RS11240 or BN1080_RS09070 | -
Hydrolysis of L-alanyl-L-glutamine | L-alanyl-L-glutamine + H2O <-> L-alanine + L-glutamine | cytoplasm | 3.4.11.23 | BN1080_RS12430 or BN1080_RS11240 or BN1080_RS09070 | -
Hydrolysis of L-alanyl-L-glutamate | L-alanyl-L-glutamate + H2O <-> L-alanine + L-glutamate | cytoplasm | 3.4.11.23 | BN1080_RS12430 or BN1080_RS11240 or BN1080_RS09070 | -
Hydrolysis of L-alanylglycine | L-alanylglycine + H2O <-> L-alanine + Glycine | cytoplasm | 3.4.11.23 | BN1080_RS12430 or BN1080_RS11240 or BN1080_RS09070 | -
Hydrolysis of L-alanyl-L-histidine | L-alanyl-L-histidine + H2O <-> L-alanine + L-histidine | cytoplasm | 3.4.11.23 | BN1080_RS12430 or BN1080_RS11240 or BN1080_RS09070 | -
Hydrolysis of L-alanyl-L-leucine | L-alanyl-L-leucine + H2O <-> L-alanine + L-leucine | cytoplasm | 3.4.11.23 | BN1080_RS12430 or BN1080_RS11240 or BN1080_RS09070 | -
Hydrolysis of L-alanyl-L-threonine | L-alanyl-L-threonine + H2O <-> L-alanine + L-threonine | cytoplasm | 3.4.11.23 | BN1080_RS12430 or BN1080_RS11240 or BN1080_RS09070 | -
Hydrolysis of L-methionyl-L-alanine | H2O + L-methionyl-L-alanine <-> L-alanine + L-methionine | cytoplasm | 3.4.11.23 | BN1080_RS12430 or BN1080_RS11240 or BN1080_RS09070 | -
Hydrolysis of Glycyl-L-methionine | Glycyl-L-methionine + H2O <-> Glycine + L-methionine | cytoplasm | 3.4.11.23 | BN1080_RS12430 or BN1080_RS11240 or BN1080_RS09070 | -
Hydrolysis of Glycyl-L-asparagine | Glycyl-L-asparagine + H2O <-> L-asparagine + Glycine | cytoplasm | 3.4.11.23 | BN1080_RS12430 or BN1080_RS11240 or BN1080_RS09070 | -
Hydrolysis of Glycyl-L-aspartate | Glycyl-L-aspartate + H2O <-> L-aspartate + Glycine | cytoplasm | 3.4.11.23 | BN1080_RS12430 or BN1080_RS11240 or BN1080_RS09070 | -
Hydrolysis of Glycyl-L-glutamine | Glycyl-L-glutamine + H2O <-> L-glutamine + Glycine | cytoplasm | 3.4.11.23 | BN1080_RS12430 or BN1080_RS11240 or BN1080_RS09070 | -
Hydrolysis of Glycyl-L-glutamate | Glycyl-L-glutamate + H2O <-> L-glutamate + Glycine | cytoplasm | 3.4.11.23 | BN1080_RS12430 or BN1080_RS11240 or BN1080_RS09070 | -
Hydrolysis of Glycylleucine | Glycylleucine + H2O <-> Glycine + L-leucine | cytoplasm | 3.4.11.2 | BN1080_RS12430 or BN1080_RS11240 or BN1080_RS09070 | -
Hydrolysis of Glycylphenylalanine | Glycylphenylalanine + H2O <-> Glycine + L-phenylalanine | cytoplasm | 3.4.11.2 | BN1080_RS12430 or BN1080_RS11240 or BN1080_RS09070 | -
Hydrolysis of Prolylglycine | Glycylproline + H2O <-> Glycine + L-proline | cytoplasm | 3.4.13.18 | BN1080_RS12430 or BN1080_RS11240 or BN1080_RS09070 | -
Hydrolysis of Glycyl-L-tyrosine | Glycyl-L-tyrosine + H2O <-> Glycine + L-tyrosine | cytoplasm | 3.4.11.23 | BN1080_RS12430 or BN1080_RS11240 or BN1080_RS09070 | -
Gly-Cys aminopeptidase | Gly-Cys + H2O -> L-cysteine + Glycine | cytoplasm | - | BN1080_RS12430 or BN1080_RS11240 or BN1080_RS09070 | -

Genes: BN1080_RS12430, BN1080_RS11240, BN1080_RS09070